Organism: Chitinophaga jiangningensis. Proteins placed by automatic annotation (unreviewed entries).

Sub-pathway: heme O from protoheme
Step 1 of 1: heme o synthase (EC 2.5.1.141). Genes: ctaB (SAMN05444266_105258, A0A1M7E469)
  heme b + (2E,6E)-farnesyl diphosphate + H2O = Fe(II)-heme o + diphosphate [RHEA:28070]

Pathway: heme O biosynthesis (porphyrin-containing compound metabolism) in Chitinophaga jiangningensis.
